Glyoxylate cycle in Mycobacterium dioxanotrophicus

Class: Carbohydrate metabolism. Proteins placed by automatic annotation (unreviewed entries).

Sub-pathway: (S)-malate from isocitrate
Step 2 of 2: malate synthase (EC 2.3.3.9). Genes: glcB (BTO20_15505, A0A1Y0C3V6)
  glyoxylate + acetyl-CoA + H2O = (S)-malate + CoA + H(+) [RHEA:18181]
